A KEGG organism pathway
Organism: Henckelia pumila (Eukaryotes > Plants > Eudicots > African violet family)
Projected from a reference pathway through KEGG orthologs, so not all of it need apply to this organism.
Only part of this genome's gene assignments is listed here.

Reactions
- O-1-Alk-1-enyl-2-acyl-sn-glycero-3-phosphoethanolamine => 1-(1-Alkenyl)-sn-glycero-3-phosphoethanolamine. O-1-Alk-1-enyl-2-acyl-sn-glycero-3-phosphoethanolamine + H2O <=> 1-(1-Alkenyl)-sn-glycero-3-phosphoethanolamine + Carboxylate (R07379, EC 3.1.1.4). Catalysed by secretory phospholipase A2: 140892545.
- O-1-Alk-1-enyl-2-acyl-sn-glycero-3-phosphoethanolamine => 1-Alkenyl-2-acylglycerol. O-1-Alk-1-enyl-2-acyl-sn-glycero-3-phosphoethanolamine + H2O <=> 1-Alkenyl-2-acylglycerol + Ethanolamine phosphate (R07381, EC 3.1.4.3). Catalysed by phospholipase C: 140881340, 140882711, 140889273.
- O-1-Alk-1-enyl-2-acyl-sn-glycero-3-phosphoethanolamine <=> 1-Alkenyl-2-acylglycerol. O-1-Alk-1-enyl-2-acyl-sn-glycero-3-phosphoethanolamine + CMP <=> 1-Alkenyl-2-acylglycerol + CDP-ethanolamine (R07384, EC 2.7.8.1). Catalysed by ethanolaminephosphotransferase: 140879739.
- O-1-Alk-1-enyl-2-acyl-sn-glycero-3-phosphoethanolamine => 2-Acyl-1-(1-alkenyl)-sn-glycero-3-phosphate. O-1-Alk-1-enyl-2-acyl-sn-glycero-3-phosphoethanolamine + H2O <=> 2-Acyl-1-(1-alkenyl)-sn-glycero-3-phosphate + Ethanolamine (R07385, EC 3.1.4.4). Catalysed by phospholipase D1/2: 140880655, 140883326, 140887074; phospholipase D3/4: 140865903.
- 1-Organyl-2-lyso-sn-glycero-3-phosphocholine => 2-Acetyl-1-alkyl-sn-glycero-3-phosphocholine. Acetyl-CoA + 1-Organyl-2-lyso-sn-glycero-3-phosphocholine <=> CoA + 2-Acetyl-1-alkyl-sn-glycero-3-phosphocholine (R03437, EC 2.3.1.67). Catalysed by lysophosphatidylcholine acyltransferase / lyso-PAF acetyltransferase: 140880980; lysophospholipid acyltransferase: 140873637.
- 1-Organyl-2-lyso-sn-glycero-3-phosphocholine => 1-Radyl-2-acyl-sn-glycero-3-phosphocholine. Acyl-CoA + 1-Organyl-2-lyso-sn-glycero-3-phosphocholine <=> CoA + 1-Radyl-2-acyl-sn-glycero-3-phosphocholine (R03438, EC 2.3.1.23). Catalysed by lysophosphatidylcholine acyltransferase / lyso-PAF acetyltransferase: 140880980.
- 1-Radyl-2-acyl-sn-glycero-3-phosphocholine => 1-Organyl-2-lyso-sn-glycero-3-phosphocholine. 1-Radyl-2-acyl-sn-glycero-3-phosphocholine + H2O <=> 1-Organyl-2-lyso-sn-glycero-3-phosphocholine + Carboxylate (R07387, EC 3.1.1.4). Catalysed by secretory phospholipase A2: 140892545.
- 1-Alkyl-2-acylglycerol => 1-Alkyl-2-acylglycerophosphoethanolamine. CDP-ethanolamine + 1-Alkyl-2-acylglycerol <=> CMP + 1-Alkyl-2-acylglycerophosphoethanolamine (R06364, EC 2.7.8.1). Catalysed by ethanolaminephosphotransferase: 140879739.

The pathway described above: Ether lipid metabolism - Henckelia pumila
KEGG pathway hpum00565
Class: Metabolism > Lipid metabolism
